Purine biosynthesis in Novosphingobium resinovorum SA1

Genome GCF_001742225.1 (Alphaproteobacteria); 17 of 20 orthologous groups present.

- PurF, Glutamine phosphoribosylpyrophosphate amidotransferase (COG0034; EC 2.4.2.14): BES08_RS07760 (WP_008829730.1, 481 aa)
  5-phospho-beta-D-ribosylamine + L-glutamate + diphosphate = 5-phospho-alpha-D-ribose 1-diphosphate + L-glutamine + H2O
- PurD, Phosphoribosylamine-glycine ligase (COG0151; EC 6.3.4.13): BES08_RS13955 (WP_069708649.1, 427 aa)
  5-phospho-beta-D-ribosylamine + glycine + ATP = N(1)-(5-phospho-beta-D-ribosyl)glycinamide + ADP + phosphate + H(+)
- PurN, Folate-dependent phosphoribosylglycinamide formyltransferase (COG0299; EC 2.1.2.2): BES08_RS05510 (WP_008828416.1, 317 aa)
  N(1)-(5-phospho-beta-D-ribosyl)glycinamide + (6R)-10-formyltetrahydrofolate = N(2)-formyl-N(1)-(5-phospho-beta-D-ribosyl)glycinamide + (6S)-5,6,7,8-tetrahydrofolate + H(+)
- PurU, Formyltetrahydrofolate hydrolase (COG0788; EC 3.5.1.10): BES08_RS16890 (WP_008832621.1, 284 aa)
  (6R)-10-formyltetrahydrofolate + H2O = (6S)-5,6,7,8-tetrahydrofolate + formate + H(+)
- PurL1, Phosphoribosylformylglycinamidine (FGAM) synthase, synthetase domain (COG0046; EC 6.3.5.3): BES08_RS03390 (WP_036523019.1, 719 aa)
  N(2)-formyl-N(1)-(5-phospho-beta-D-ribosyl)glycinamide + L-glutamine + ATP + H2O = 2-formamido-N(1)-(5-O-phospho-beta-D-ribosyl)acetamidine + L-glutamate + ADP + phosphate + H(+)
- PurL2, Phosphoribosylformylglycinamidine (FGAM) synthase, glutamine amidotransferase domain (COG0047; EC 6.3.5.3): BES08_RS05465 (WP_008828407.1, 225 aa)
  N(2)-formyl-N(1)-(5-phospho-beta-D-ribosyl)glycinamide + L-glutamine + ATP + H2O = 2-formamido-N(1)-(5-O-phospho-beta-D-ribosyl)acetamidine + L-glutamate + ADP + phosphate + H(+)
- PurS, Phosphoribosylformylglycinamidine (FGAM) synthase, PurS subunit (COG1828; EC 6.3.5.3): BES08_RS05470 (WP_008828408.1, 78 aa)
  N(2)-formyl-N(1)-(5-phospho-beta-D-ribosyl)glycinamide + L-glutamine + ATP + H2O = 2-formamido-N(1)-(5-O-phospho-beta-D-ribosyl)acetamidine + L-glutamate + ADP + phosphate + H(+)
- PurM, Phosphoribosylaminoimidazole (AIR) synthetase (COG0150; EC 6.3.3.1): BES08_RS05505 (WP_008828415.1, 367 aa)
  2-formamido-N(1)-(5-O-phospho-beta-D-ribosyl)acetamidine + ATP = 5-amino-1-(5-phospho-beta-D-ribosyl)imidazole + ADP + phosphate + H(+)
- PurK, Phosphoribosylaminoimidazole carboxylase (NCAIR synthetase) (COG0026; EC 6.3.4.18): BES08_RS13445 (WP_069708602.1, 352 aa)
  5-amino-1-(5-phospho-beta-D-ribosyl)imidazole + hydrogencarbonate + ATP = 5-carboxyamino-1-(5-phospho-D-ribosyl)imidazole + ADP + phosphate + 2 H(+)
- PurE, Phosphoribosylcarboxyaminoimidazole (NCAIR) mutase (COG0041; EC 5.4.99.18): BES08_RS13450 (WP_083274675.1, 151 aa)
  5-carboxyamino-1-(5-phospho-D-ribosyl)imidazole + H(+) = 5-amino-1-(5-phospho-D-ribosyl)imidazole-4-carboxylate
- PurC, Phosphoribosylaminoimidazole-succinocarboxamide (SAICAR) synthase (COG0152; EC 6.3.2.6): BES08_RS02805 (WP_008832179.1, 260 aa)
  5-amino-1-(5-phospho-D-ribosyl)imidazole-4-carboxylate + L-aspartate + ATP = (2S)-2-[5-amino-1-(5-phospho-beta-D-ribosyl)imidazole-4-carboxamido]succinate + ADP + phosphate + 2 H(+)
- PurB, Adenylosuccinate lyase (COG0015; EC 4.3.2.2): BES08_RS07525 (WP_008833291.1, 436 aa), BES08_RS24940 (WP_069709556.1, 381 aa), BES08_RS30495 (WP_069710338.1, 457 aa)
  (1) N(6)-(1,2-dicarboxyethyl)-AMP = fumarate + AMP. (2) (2S)-2-[5-amino-1-(5-phospho-beta-D-ribosyl)imidazole-4-carboxamido]succinate = 5-amino-1-(5-phospho-beta-D-ribosyl)imidazole-4-carboxamide + fumarate
- PurH, Phosphoribosylaminoimidazolecarboxamide formyltransferase (AICAR transformylase) (COG0138; EC 2.1.2.3): BES08_RS12685 (WP_069708516.1, 530 aa)
  (6R)-10-formyltetrahydrofolate + 5-amino-1-(5-phospho-beta-D-ribosyl)imidazole-4-carboxamide = 5-formamido-1-(5-phospho-D-ribosyl)imidazole-4-carboxamide + (6S)-5,6,7,8-tetrahydrofolate
- PurA, Adenylosuccinate synthase (COG0104; EC 6.3.4.4): BES08_RS01365 (WP_008829316.1, 429 aa)
  IMP + L-aspartate + GTP = N(6)-(1,2-dicarboxyethyl)-AMP + GDP + phosphate + 2 H(+)
- GuaB, IMP dehydrogenase/GMP reductase (COG0516; EC 1.1.1.205): BES08_RS07820 (WP_069708019.1, 485 aa)
  IMP + NAD(+) + H2O = XMP + NADH + H(+)
- GuaA1, GMP synthase, glutamine amidotransferase domain (COG0518; EC 6.3.5.2): BES08_RS05410 (WP_008828396.1, 232 aa), BES08_RS11640 (WP_036526850.1, 519 aa)
  XMP + L-glutamine + ATP + H2O = GMP + L-glutamate + AMP + diphosphate + 2 H(+)
- GuaA2, GMP synthase, PP-ATPase domain/subunit (COG0519; EC 6.3.5.2): BES08_RS11640 (WP_036526850.1, 519 aa)
  XMP + L-glutamine + ATP + H2O = GMP + L-glutamate + AMP + diphosphate + 2 H(+)
Not found in this genome: PurT (COG0027), PurP (COG1759), PurO (COG3363)
